Peptidoglycan biosynthesis in Thermosinus carboxydivorans Nor1

Class: Cell wall biogenesis. Proteins placed by automatic annotation (unreviewed entries).

Member: D-alanine--D-alanine ligase (EC 6.3.2.4). Genes: ddl (TcarDRAFT_0179, A1HU48)
  2 D-alanine + ATP = D-alanyl-D-alanine + ADP + phosphate + H(+) [RHEA:11224]
Member: UDP-N-acetylmuramate dehydrogenase (EC 1.3.1.98). Genes: murB (TcarDRAFT_0854, A1HS40)
  UDP-N-acetyl-alpha-D-muramate + NADP(+) = UDP-N-acetyl-3-O-(1-carboxyvinyl)-alpha-D-glucosamine + NADPH + H(+) [RHEA:12248]
Member: glutamate racemase (EC 5.1.1.3). Genes: murI (TcarDRAFT_1164, A1HQF1)
  L-glutamate = D-glutamate [RHEA:12813]
Member: UDP-N-acetylmuramoyl-L-alanine--D-glutamate ligase (EC 6.3.2.9). Genes: murD (TcarDRAFT_0184, A1HU53)
  UDP-N-acetyl-alpha-D-muramoyl-L-alanine + D-glutamate + ATP = UDP-N-acetyl-alpha-D-muramoyl-L-alanyl-D-glutamate + ADP + phosphate + H(+) [RHEA:16429]
Member: UDP-N-acetylglucosamine 1-carboxyvinyltransferase (EC 2.5.1.7). Genes: murA (TcarDRAFT_1470, A1HRD7), murA (TcarDRAFT_0180, A1HU49)
  phosphoenolpyruvate + UDP-N-acetyl-alpha-D-glucosamine = UDP-N-acetyl-3-O-(1-carboxyvinyl)-alpha-D-glucosamine + phosphate [RHEA:18681]
Member: UDP-N-acetylmuramate--L-alanine ligase (EC 6.3.2.8). Genes: murC (TcarDRAFT_0181, A1HU50)
  UDP-N-acetyl-alpha-D-muramate + L-alanine + ATP = UDP-N-acetyl-alpha-D-muramoyl-L-alanine + ADP + phosphate + H(+) [RHEA:23372]
Member: UDP-N-acetylmuramoyl-L-alanyl-D-glutamate--2,6-diaminopimelate ligase (EC 6.3.2.13). Genes: murE (TcarDRAFT_0188, A1HU57)
  UDP-N-acetyl-alpha-D-muramoyl-L-alanyl-D-glutamate + meso-2,6-diaminopimelate + ATP = UDP-N-acetyl-alpha-D-muramoyl-L-alanyl-gamma-D-glutamyl-meso-2,6-diaminopimelate + ADP + phosphate + H(+) [RHEA:23676]
Member: peptidoglycan glycosyltransferase (EC 2.4.99.28). Genes: rodA (TcarDRAFT_1652, A1HNZ7)
  [GlcNAc-(1->4)-Mur2Ac(oyl-L-Ala-gamma-D-Glu-L-Lys-D-Ala-D-Ala)](n)-di-trans,octa-cis-undecaprenyl diphosphate + beta-D-GlcNAc-(1->4)-Mur2Ac(oyl-L-Ala-gamma-D-Glu-L-Lys-D-Ala-D-Ala)-di-trans,octa-cis-undecaprenyl diphosphate = [GlcNAc-(1->4)-Mur2Ac(oyl-L-Ala-gamma-D-Glu-L-Lys-D-Ala-D-Ala)](n+1)-di-trans,octa-cis-undecaprenyl diphosphate + di-trans,octa-cis-undecaprenyl diphosphate + H(+) [RHEA:23708]
Member: phospho-N-acetylmuramoyl-pentapeptide-transferase (EC 2.7.8.13). Genes: mraY (TcarDRAFT_0185, A1HU54)
  UDP-N-acetyl-alpha-D-muramoyl-L-alanyl-gamma-D-glutamyl-meso-2,6-diaminopimeloyl-D-alanyl-D-alanine + di-trans,octa-cis-undecaprenyl phosphate = di-trans,octa-cis-undecaprenyl diphospho-N-acetyl-alpha-D-muramoyl-L-alanyl-D-glutamyl-meso-2,6-diaminopimeloyl-D-alanyl-D-alanine + UMP [RHEA:28386]
Member: undecaprenyldiphospho-muramoylpentapeptide beta-N-acetylglucosaminyltransferase (EC 2.4.1.227). Genes: murG (TcarDRAFT_0182, A1HU51)
  di-trans,octa-cis-undecaprenyl diphospho-N-acetyl-alpha-D-muramoyl-L-alanyl-D-glutamyl-meso-2,6-diaminopimeloyl-D-alanyl-D-alanine + UDP-N-acetyl-alpha-D-glucosamine = di-trans,octa-cis-undecaprenyl diphospho-[N-acetyl-alpha-D-glucosaminyl-(1->4)]-N-acetyl-alpha-D-muramoyl-L-alanyl-D-glutamyl-meso-2,6-diaminopimeloyl-D-alanyl-D-alanine + UDP + H(+) [RHEA:31227]
Other members. Genes: TcarDRAFT_1969 (A1HMK4), TcarDRAFT_1870 (A1HPM2), TcarDRAFT_1403 (A1HR70), TcarDRAFT_0472 (A1HTF6), TcarDRAFT_0134 (A1HTJ1), TcarDRAFT_0484 (A1HTN2), TcarDRAFT_0502 (A1HTQ0)
